GDP-L-fucose biosynthesis via de novo pathway in Amazona aestiva

Class: Nucleotide-sugar biosynthesis. Proteins placed by automatic annotation (unreviewed entries).

Sub-pathway: GDP-L-fucose from GDP-alpha-D-mannose
Step 1 of 2: GDP-mannose 4,6-dehydratase (EC 4.2.1.47). Genes: AAES_53731 (A0A0Q3TTE1)
  GDP-alpha-D-mannose = GDP-4-dehydro-alpha-D-rhamnose + H2O [RHEA:23820]
Step 2 of 2: GDP-L-fucose synthase (EC 1.1.1.271). Genes: AAES_90593 (A0A0Q3USK3)
  GDP-beta-L-fucose + NADP(+) = GDP-4-dehydro-alpha-D-rhamnose + NADPH + H(+) [RHEA:18885]

Not placed at a step:
Other members. Genes: AAES_53739 (A0A0Q3MN91)
